Urate degradation in Shimia thalassica

Class: Purine metabolism. Proteins placed by automatic annotation (unreviewed entries).

Other members. Genes: uao (PH7735_01505, A0A0P1I646)
